Peptidoglycan biosynthesis - Komagataeibacter rhaeticus
KEGG pathway kre00550
Organism: Komagataeibacter rhaeticus (Prokaryotes > Bacteria > Alphaproteobacteria > Komagataeibacter)
Derived from the reference map by orthology, which does not show that the pathway is active here.
Class: Metabolism > Glycan biosynthesis and metabolism

Reactions:
  UDP-N-acetyl-alpha-D-glucosamine => UDP-N-acetyl-3-(1-carboxyvinyl)-D-glucosamine. Phosphoenolpyruvate + UDP-N-acetyl-alpha-D-glucosamine <=> UDP-N-acetyl-3-(1-carboxyvinyl)-D-glucosamine + Orthophosphate (R00660, EC 2.5.1.7). Catalysed by UDP-N-acetylglucosamine 1-carboxyvinyltransferase: murA (GWK63_12360).
  UDP-N-acetyl-3-(1-carboxyvinyl)-D-glucosamine => UDP-N-acetylmuramate. UDP-N-acetylmuramate + NAD+ <=> UDP-N-acetyl-3-(1-carboxyvinyl)-D-glucosamine + NADH + H+ (R03191, EC 1.3.1.98). Catalysed by UDP-N-acetylmuramate dehydrogenase: murB (GWK63_09960).
  UDP-N-acetylmuramate => UDP-N-acetylmuramoyl-L-alanine. ATP + UDP-N-acetylmuramate + L-Alanine <=> ADP + Orthophosphate + UDP-N-acetylmuramoyl-L-alanine (R03193, EC 6.3.2.8). Catalysed by UDP-N-acetylmuramate--alanine ligase: GWK63_09955.
  UDP-N-acetylmuramoyl-L-alanine => UDP-N-acetylmuramoyl-L-alanyl-D-glutamate. ATP + UDP-N-acetylmuramoyl-L-alanine + D-Glutamate <=> ADP + Orthophosphate + UDP-N-acetylmuramoyl-L-alanyl-D-glutamate (R02783, EC 6.3.2.9). Catalysed by UDP-N-acetylmuramoylalanine--D-glutamate ligase: GWK63_09940.
  UDP-N-acetylmuramoyl-L-alanyl-gamma-D-glutamyl-L-lysine + D-Alanyl-D-alanine => UDPMurNAc(oyl-L-Ala-D-gamma-Glu-L-Lys-D-Ala-D-Ala). ATP + UDP-N-acetylmuramoyl-L-alanyl-gamma-D-glutamyl-L-lysine + D-Alanyl-D-alanine <=> ADP + Orthophosphate + UDPMurNAc(oyl-L-Ala-D-gamma-Glu-L-Lys-D-Ala-D-Ala) (R04573, EC 6.3.2.10). Catalysed by UDP-N-acetylmuramoyl-tripeptide--D-alanyl-D-alanine ligase: murF (GWK63_09930).
  UDPMurNAc(oyl-L-Ala-D-gamma-Glu-L-Lys-D-Ala-D-Ala) + di-trans,poly-cis-Undecaprenyl phosphate => MurAc(oyl-L-Ala-D-gamma-Glu-L-Lys-D-Ala-D-Ala)-diphospho-undecaprenol. UDPMurNAc(oyl-L-Ala-D-gamma-Glu-L-Lys-D-Ala-D-Ala) + di-trans,poly-cis-Undecaprenyl phosphate <=> UMP + MurAc(oyl-L-Ala-D-gamma-Glu-L-Lys-D-Ala-D-Ala)-diphospho-undecaprenol (R05629, EC 2.7.8.13). Catalysed by phospho-N-acetylmuramoyl-pentapeptide-transferase: GWK63_09935.
  MurAc(oyl-L-Ala-D-gamma-Glu-L-Lys-D-Ala-D-Ala)-diphospho-undecaprenol => Undecaprenyl-diphospho-N-acetylmuramoyl-(N-acetylglucosamine)-L-alanyl-gamma-D-glutamyl-L-lysyl-D-alanyl-D-alanine. MurAc(oyl-L-Ala-D-gamma-Glu-L-Lys-D-Ala-D-Ala)-diphospho-undecaprenol + UDP-N-acetyl-alpha-D-glucosamine <=> Undecaprenyl-diphospho-N-acetylmuramoyl-(N-acetylglucosamine)-L-alanyl-gamma-D-glutamyl-L-lysyl-D-alanyl-D-alanine + UDP (R05662, EC 2.4.1.227). Catalysed by UDP-N-acetylglucosamine--N-acetylmuramyl-(pentapeptide) pyrophosphoryl-undecaprenol N-acetylglucosamine transferase: GWK63_09950.
  UDP-N-acetylmuramoyl-L-alanyl-D-glutamate => UDP-N-acetylmuramoyl-L-alanyl-gamma-D-glutamyl-meso-2,6-diaminopimelate. ATP + UDP-N-acetylmuramoyl-L-alanyl-D-glutamate + meso-2,6-Diaminoheptanedioate <=> ADP + Orthophosphate + UDP-N-acetylmuramoyl-L-alanyl-gamma-D-glutamyl-meso-2,6-diaminopimelate (R02788, EC 6.3.2.13). Catalysed by UDP-N-acetylmuramoyl-L-alanyl-D-glutamate--2,6-diaminopimelate ligase: GWK63_09925.
  UDP-N-acetylmuramoyl-L-alanyl-gamma-D-glutamyl-meso-2,6-diaminopimelate + D-Alanyl-D-alanine => UDP-N-acetylmuramoyl-L-alanyl-D-glutamyl-6-carboxy-L-lysyl-D-alanyl-D-alanine. ATP + UDP-N-acetylmuramoyl-L-alanyl-gamma-D-glutamyl-meso-2,6-diaminopimelate + D-Alanyl-D-alanine <=> ADP + Orthophosphate + UDP-N-acetylmuramoyl-L-alanyl-D-glutamyl-6-carboxy-L-lysyl-D-alanyl-D-alanine (R04617, EC 6.3.2.10). Catalysed by UDP-N-acetylmuramoyl-tripeptide--D-alanyl-D-alanine ligase: murF.
  UDP-N-acetylmuramoyl-L-alanyl-D-glutamyl-6-carboxy-L-lysyl-D-alanyl-D-alanine + di-trans,poly-cis-Undecaprenyl phosphate => Undecaprenyl-diphospho-N-acetylmuramoyl-L-alanyl-D-glutamyl-meso-2,6-diaminopimeloyl-D-alanyl-D-alanine. UDP-N-acetylmuramoyl-L-alanyl-D-glutamyl-6-carboxy-L-lysyl-D-alanyl-D-alanine + di-trans,poly-cis-Undecaprenyl phosphate <=> UMP + Undecaprenyl-diphospho-N-acetylmuramoyl-L-alanyl-D-glutamyl-meso-2,6-diaminopimeloyl-D-alanyl-D-alanine (R05630, EC 2.7.8.13). Catalysed by phospho-N-acetylmuramoyl-pentapeptide-transferase: GWK63_09935.
  Undecaprenyl-diphospho-N-acetylmuramoyl-L-alanyl-D-glutamyl-meso-2,6-diaminopimeloyl-D-alanyl-D-alanine => Undecaprenyl-diphospho-N-acetylmuramoyl-(N-acetylglucosamine)-L-alanyl-D-glutamyl-meso-2,6-diaminopimeloyl-D-alanyl-D-alanine. Undecaprenyl-diphospho-N-acetylmuramoyl-L-alanyl-D-glutamyl-meso-2,6-diaminopimeloyl-D-alanyl-D-alanine + UDP-N-acetyl-alpha-D-glucosamine <=> Undecaprenyl-diphospho-N-acetylmuramoyl-(N-acetylglucosamine)-L-alanyl-D-glutamyl-meso-2,6-diaminopimeloyl-D-alanyl-D-alanine + UDP (R05032, EC 2.4.1.227). Catalysed by UDP-N-acetylglucosamine--N-acetylmuramyl-(pentapeptide) pyrophosphoryl-undecaprenol N-acetylglucosamine transferase: GWK63_09950.
  UDP-N-acetyl-3-(1-carboxyvinyl)-D-glucosamine => UDP-N-acetylmuramate. UDP-N-acetylmuramate + NADP+ <=> UDP-N-acetyl-3-(1-carboxyvinyl)-D-glucosamine + NADPH + H+ (R03192, EC 1.3.1.98). Catalysed by UDP-N-acetylmuramate dehydrogenase: murB.
  D-Alanine <=> D-Alanyl-D-alanine. ATP + 2 D-Alanine <=> ADP + Orthophosphate + D-Alanyl-D-alanine (R01150, EC 6.3.2.4). Catalysed by D-alanine-D-alanine ligase: GWK63_09965.
  trans,trans-Farnesyl diphosphate => di-trans,poly-cis-Undecaprenyl diphosphate. trans,trans-Farnesyl diphosphate + 8 Isopentenyl diphosphate <=> di-trans,poly-cis-Undecaprenyl diphosphate + 8 Diphosphate (R06447, EC 2.5.1.31). Catalysed by undecaprenyl diphosphate synthase: uppS (GWK63_03530).
  di-trans,poly-cis-Undecaprenyl diphosphate => di-trans,poly-cis-Undecaprenyl phosphate. di-trans,poly-cis-Undecaprenyl diphosphate + H2O <=> di-trans,poly-cis-Undecaprenyl phosphate + Orthophosphate (R05627, EC 3.6.1.27). Catalysed by undecaprenyl-diphosphatase: GWK63_09255.

Other genes on the map:
  GWK63_00705: PBP1A family penicillin-binding protein [K05366; EC 2.4.99.28, 3.4.16.4]
  mrdA (GWK63_02785): penicillin-binding protein 2 [K05515; EC 3.4.16.4]
  GWK63_09920: penicillin-binding protein 2 [K03587; EC 3.4.16.4]
  GWK63_09230: D-alanyl-D-alanine carboxypeptidase [K07258; EC 3.4.16.4]
